Reactions with no subsystem in Nocardia asiatica NBRC 100129
Subsystem of 1206721.4 (emmamglass/ProbioticsAndWomensHealth), a genome-scale metabolic model of Nocardia asiatica NBRC 100129. It holds 123 reactions and 284 genes.
The model names genes by KEGG entries, such as mzh:Mzhil_1631. These are probably homologs, not this organism's own genes.

1. glutathione-disulfide reductase (rxn34789_c), EC 1.8.1.7
   NADH + H+ + Oxidized glutathione <-> NAD + 2 GSH  (cytosol)
   Genes: mzh:Mzhil_1631

2. NADH:(quinone-acceptor) oxidoreductase (rxn06429_c), EC 1.6.5.2
   Vitamin K + NADH + H+ <-> Reduced Vitamin K + NAD  (cytosol)
   Genes: nbr:O3I_019540 or pact:CA264_10595 or stq:Spith_0617 or ncy:NOCYR_2247 or nod:FOH10_10695 or sbe:RAAC3_TM7C01G0130 or nod:FOH10_33885 or dat:HRM2_16600 or jte:ASJ30_00605 or pprf:DPRO_1646 or dko:I596_93 or sry:M621_12575 or ank:AnaeK_3195 or sro:Sros_9088 or sro:Sros_2210 or asla:NCTC11923_01969 or amq:AMETH_4195 or dex:HWD60_05920 or rmg:Rhom172_2379 or nsl:BOX37_06515

3. R07981_c (rxn31539_c)
   2 1,3,7-Trimethyluric acid + 2 H2O + 3 O2 + 4 H+ -> 2 3,6,8-Trimethylallantoin + 2 CO2 + 2 H2O2  (cytosol)
   Genes: noz:DMB37_18055

4. Bromoxynil Nadph Oxygen Oxidoreductase (rxn31530_c)
   Bromoxynil + NADPH + O2 + 4 H+ <-> HCN + 2,6-Dibromohydroquinone + H2O + NADP  (cytosol)
   Genes: sch:Sphch_3461

5. (FeFe)-hydrogenase (rxn35454_c), EC 1.12.7.2, 1.12.99.-
   2 Reducedferredoxin + 2 H+ <-> 2 Oxidizedferredoxin + H2  (cytosol)
   Genes: ppd:Ppro_3524 or mfs:MFS40622_0212 or thg:TCELL_1277 or barc:AOA65_1722 or tsi:TSIB_1299

6. 2-oxoglutarate synthase (rxn31312_c), EC 1.2.7.3
   CO2 + H+ + Succinyl-CoA + Reducedferredoxin <-> CoA + 2-Oxoglutarate + Oxidizedferredoxin  (cytosol)
   Genes: dao:Desac_1830 or noz:DMB37_07590 or nbr:O3I_028530

7. Hydrogen-sulfide:ferredoxin oxidoreductase (rxn35488_c), EC 1.8.7.1
   7 H+ + Selenite + 6 Reducedferredoxin <-> 3 H2O + Selenide + 6 Oxidizedferredoxin  (cytosol)
   Genes: nbr:O3I_009520

8. Zeta Carotene Hydrogen Donor Oxygen Oxidoreductase (rxn31452_c)
   Neurosporene + H2 -> zeta-Carotene  (cytosol)
   Genes: noz:DMB37_32125 or pei:H9L10_12890 or nbr:O3I_001515 or noz:DMB37_36255 or pbh:AAW51_2467 or nfr:ERS450000_01501

9. Sterol Nadph Oxygen Oxidoreductase 14 Methyl Cleaving (rxn31478_c)
   2 Obtusifoliol + 2 NADPH + 3 O2 -> 2 delta8,14 -Sterol + 2 H2O + 2 NADP + 2 Formate + 4 H+  (cytosol)
   Genes: mmob:F6R98_20975 or mmai:sS8_2580 or mah:MEALZ_0770 or mrm:A7982_00879 or metu:GNH96_14140 or nfa:NFA_25890 or mca:MCA2711 or kak:Kalk_07360

10. Lanosterol Nadph Oxygen Oxidoreductase 14 Methyl Cleaving (rxn31477_c)
   2 Lanosterol + 2 NADPH + 3 O2 -> 2 4,4-Dimethyl-5alpha-cholesta-8,14,24-trien-3beta-ol + 2 H2O + 2 NADP + 2 Formate + 4 H+  (cytosol)
   Genes: mmob:F6R98_20975 or mmai:sS8_2580 or mah:MEALZ_0770 or mrm:A7982_00879 or metu:GNH96_14140 or nfa:NFA_25890 or mca:MCA2711 or kak:Kalk_07360

11. Acetaldehyde oxime hydro-lyase (rxn02030_c), EC 4.99.1.5
   Aldoxime <-> R-CN + H2O  (cytosol)
   Genes: noh:G5V57_16060

12. Monocarboxylic acid amide hydro-lyase (rxn06258_c), EC 4.2.1.84
   Monocarboxylic acid amide <-> H2O + R-CN  (cytosol)
   Genes: shy:SHJG_0832

13. N-Acetylmuramoyl-Ala amidohydrolase (rxn02875_c), EC 3.5.1.28
   N-Acetylmuramoyl-Ala + H2O <-> N-Acetyl-D-muramoate + L-Alanine  (cytosol)
   Genes: btf:YBT020_06015 or noz:DMB37_21005 or lys:LBYS11_15145 or roc:HF520_02550 or dtn:DTL3_1149 or cth:Cthe_0605 or car:cauri_1972 or micg:GJV80_20440 or ncy:NOCYR_4088 or ain:Acin_1215 or mpro:BJP34_26000

14. Protein biosynthesis (protein_rxn)
   0.5 L-Alanine + 0.25 L-Arginine + 0.5 L-Asparagine + 0.5 L-Aspartate + 0.05 L-Cysteine + 0.25 L-Glutamine + 0.5 L-Glutamate + 0.5 Glycine + 0.05 L-Histidine + 0.5 L-Isoleucine + 0.5 L-Leucine + 0.5 L-Lysine + 0.25 L-Methionine + 0.5 L-Phenylalanine + 0.25 L-Proline + 0.5 L-Serine + 0.5 L-Threonine + 0.05 L-Tryptophan + 0.25 L-Tyrosine + 0.5 L-Valine + H2O + 20 ATP -> Protein biosynthesis + 20 ADP + 20 Phosphate  (cytosol)

15. Biomass Reaction (biomass_GmPos)
   0.4 Protein biosynthesis + 0.15 RNA transcription + 0.05 DNA replication + 0.05 Lipid + 0.2 Cell Wall polymer + 0.2 Cofactor Pool + 20 H2O + 20 ATP -> Biomass + 20 ADP + 20 Phosphate  (cytosol)

16. N-acyl-L-homoserine-lactone lactonohydrolase (rxn14399_c), EC 3.1.1.81
   N-Acyl-L-homoserine lactone + H2O <-> N-Acyl-L-homoserine + H+  (cytosol)
   Genes: kau:B6264_01900 or cwo:Cwoe_1580 or mety:MRY16398_32520 or dax:FDQ92_10490 or pig:EGT29_23595 or nah:F5544_44905 or sauo:BV401_14245 or nen:NCHU2750_42650

17. Udp Glucose Nad 6 Oxidoreductase (rxn31394_c)
   UDP-glucose + H2O + NAD -> UDPglucuronate + NADH + 4 H+  (cytosol)
   Genes: noz:DMB37_19220 or coo:CCU_15170 or noz:DMB37_03780 or acti:UA75_10410

18. Purine-Nucleoside:Phosphate Ribosyltransferase (rxn01684_c), EC 2.4.2.1
   Purine + Ribose 1-phosphate -> Nebularine + Phosphate  (cytosol)
   Genes: nah:F5544_06520

19. dTDPglucose 4-epimerase (rxn32605_c), EC 5.1.3.2
   dTDPglucose <-> dTDP-galactose  (cytosol)
   Genes: sth:STH1370 or trs:Terro_2836 or pfla:Pflav_057660 or sami:SAMIE_1017830 or mtu:Rv0806c or toh:BCB71_02465 or plk:CIK06_12320 or bsol:FSW04_18620 or aoi:AORI_3025 or nfr:ERS450000_04709 or samy:DB32_003132 or mnv:MNVI_32050 or ncy:NOCYR_3089 or kfl:Kfla_2495 or pmy:Pmen_3874 or nbr:O3I_029670

20. Geranylgeranyl Reductase (rxn31424_c)
   Geranylgeranyl diphosphate + NADPH + 5 H+ <-> NADP + Phytyl diphosphate  (cytosol)
   Genes: alv:Alvin_2646

21. 1.3.1.10-RXN (rxn37889_c), EC 1.3.1.104, 1.3.1.39
   Acyl-[acyl-carrier protein] + NADP <-> trans-2,3-Dehydroacyl-[acyl-carrier protein] + NADPH + H+  (cytosol)
   Genes: caba:SBC2_30110

22. Monocarboxylic acid amide amidohydrolase (rxn06522_c), EC 3.5.1.4
   Monocarboxylic acid amide + H2O <-> NH3 + Carboxylic acid  (cytosol)
   Genes: nbr:O3I_016470 or noz:DMB37_27875 or lagg:B0E33_10030 or nah:F5544_02205 or noz:DMB37_30450 or kal:KALB_4325 or plab:C6361_21200 or amyc:CU254_20420 or sgv:B1H19_22500 or htq:FRZ44_16220 or vei:Veis_0353

23. 2-Acylglycerol Acylhydrolase (rxn00984_c), EC 3.1.1.23
   2-Glyceride + H2O <-> Carboxylic acid + H+ + Glycerol  (cytosol)
   Genes: mari:ACP86_06690 or pmex:H4W19_15510

24. cardiolipin synthase (periplasmic, n-C18:0) (rxn08231_c)
   2 Phosphatidylglycerol dioctadecanoyl <-> cardiolipin tetraoctadecanoyl + Glycerol  (cytosol)

25. cardiolipin hydrolase (periplasm, n-C18:0) (rxn08224_c)
   cardiolipin tetraoctadecanoyl + H2O <-> 1,2-dioctadecanoyl-sn-glycerol 3-phosphate + Phosphatidylglycerol dioctadecanoyl  (cytosol)

26. Phospholipase A2 (phosphatidate, n-C18:0) (periplasm) (rxn09149_c), EC 3.1.1.4
   1,2-dioctadecanoyl-sn-glycerol 3-phosphate + H2O <-> 2 H+ + ocdca + 1-octadecanoyl-sn-glycerol 3-phosphate  (cytosol)

27. Lysophospholipase L1 (2-acylglycerophosphotidate, n-C18:0) (periplasm) (rxn08801_c), EC 3.1.1.5
   1-octadecanoyl-sn-glycerol 3-phosphate + H2O <-> ocdca + H+ + Glycerol-3-phosphate  (cytosol)

28. myristoyl-glycerol-3-phosphate O-acyltransferase (rxn10203_c), EC 2.3.1.15
   Glycerol-3-phosphate + Myristoyl-CoA <-> 1-tetradecanoyl-sn-glycerol 3-phosphate + CoA  (cytosol)

29. 1-tetradecanoyl-sn-glycerol 3-phosphate O-acyltransferase (n-C14:0) (rxn08084_c), EC 2.3.1.51
   1-tetradecanoyl-sn-glycerol 3-phosphate + H+ + Myristoyl-ACP <-> 1,2-ditetradecanoyl-sn-glycerol 3-phosphate + ACP  (cytosol)

30. diacylglycerol kinase (n-C14:0) (rxn08295_c), EC 2.7.1.107
   ATP + 1,2-Diacyl-sn-glycerol ditetradecanoyl <-> ADP + 1,2-ditetradecanoyl-sn-glycerol 3-phosphate  (cytosol)

31. CDP-diacylglycerol synthetase (n-C14:0) (rxn08307_c), EC 2.7.7.41
   CTP + 1,2-ditetradecanoyl-sn-glycerol 3-phosphate <-> CDP-1,2-ditetradecanoylglycerol + PPi + H+  (cytosol)

32. Phosphatidylglycerol synthase (n-C14:0) (rxn09109_c), EC 2.7.8.5
   Glycerol-3-phosphate + CDP-1,2-ditetradecanoylglycerol <-> CMP + Phosphatidylglycerophosphate ditetradecanoyl  (cytosol)

33. Lipid composition (lipid_rxn)
   0.005 Phosphatidylglycerophosphate ditetradecanoyl + 0.005 Diglucosyl-1,2 dipalmitoylglycerol + 0.005 Diglucosyl-1,2 dimyristoylglycerol + 0.005 Monoglucosyl-1,2 dipalmitoylglycerol + 0.005 Monoglucosyl-1,2 dimyristoylglycerol + 0.005 Phosphatidylglycerophosphate dihexadecanoyl + 0.005 Phosphatidylglycerol dioctadecanoyl -> Lipid  (cytosol)

34. Phosphatidylglycerol synthase (n-C16:0) (rxn09111_c), EC 2.7.8.5
   CDP-1,2-dihexadecanoylglycerol + Glycerol-3-phosphate <-> Phosphatidylglycerophosphate dihexadecanoyl + CMP  (cytosol)

35. Lysophospholipase L2 (2-acylglycerophosphotidate, n-C16:0) (rxn08820_c), EC 3.1.1.5
   H2O + 2-hexadecanoyl-sn-glycerol 3-phosphate <-> 2 H+ + Glycerol-3-phosphate + Palmitate  (cytosol)

36. Phospholipase A1 (phosphatidate, n-C16:0) (periplasm) (rxn09126_c), EC 3.1.1.32
   1,2-dihexadecanoyl-sn-glycerol 3-phosphate + H2O <-> 2-hexadecanoyl-sn-glycerol 3-phosphate + H+ + Palmitate  (cytosol)

37. fatty acid synthase (n-C18:0) (rxn09429_c)
   2 NADPH + 3 H+ + Malonyl-CoA + Palmitate -> H2O + 2 NADP + CoA + CO2 + ocdca  (cytosol)

38. Carnitine O-Acetyltransferase (rxn19260_c), EC 2.3.1.7
   Carnitine + Acetyl-CoA <-> O-Acetylcarnitine + CoA  (cytosol)
   Genes: fsy:FsymDg_4262 or noz:DMB37_05940

39. Methanol Hydrogen Peroxide Oxidoreductase (rxn31397_c), EC 1.11.1.21, 1.11.1.6, 1.11.1.7
   Methanol + H2O2 -> Formaldehyde + 2 H2O  (cytosol)
   Genes: noz:DMB37_22735 or req:REQ_44520 or noz:DMB37_02920 or rsa:RSal33209_0845

40. R05617_c (rxn31476_c)
   14 Farnesylfarnesylgeraniol + 37 1-4-Dihydroxy-2-naphthoate <-> 27 CO2 + 14 PPi + 135 H+ + 47 2dmmq7  (cytosol)
   Genes: noz:DMB37_17460

41. Aconitate Hydratase, Glyoxysome (rxn35518_c), EC 4.2.1.3
   Citrate <-> Isocitrate  (cytosol)
   Genes: nah:F5544_27340

42. 4-Carboxy-4-hydroxy-2-oxoadipate hydro-lyase (rxn03272_c), EC 4.2.1.80
   4-Carboxy-4-hydroxy-2-oxoadipate <-> 4-Carboxy-2-oxo-3-hexenedioate + H2O  (cytosol)
   Genes: nbr:O3I_002620 or nno:NONO_c51380 or mes:Meso_1076

43. Dihydrolipoamide Dehydrogenase (rxn38078_c), EC 1.8.1.4
   Dihydrolipoamide + NAD <-> NADH + H+ + Lipoamide  (cytosol)
   Genes: dru:Desru_3401 or tbh:Tbon_11270 or neo:CYG48_08060 or noz:DMB37_18295

44. 3-Methyl-2-Oxobutanoate:Lipoamide Oxidoreductase(Decarboxylating And Acceptor-2-Methylpropanoylating) (rxn30541_c), EC 1.2.4.4
   Lipoamide + H+ + 3-Methyl-2-oxobutanoate -> S-(2-Methylpropionyl)-dihydrolipoamide + CO2  (cytosol)
   Genes: stq:Spith_2022 or nah:F5544_27610 or rjg:CCGE525_15585 or sfc:Spiaf_2502

45. 2-oxoisovalerate dehydrogenase, putative / 3-methyl-2-oxobutanoate dehydrogenase, putative / branched-chain alpha-keto acid dehydrogenase E1 alpha subunit, putative (rxn31250_c), EC 1.2.4.4
   2-Oxo-3-methylvalerate + H+ + Lipoamide <-> S-(2-Methylbutanoyl)-dihydrolipoamide + CO2  (cytosol)
   Genes: stq:Spith_2022 or nah:F5544_27610 or rjg:CCGE525_15585 or sfc:Spiaf_2502

46. PYRUVATEDECARB-RXN (rxn38276_c), EC 1.2.4.1
   Pyruvate + H+ + Lipoamide -> CO2 + S-Acetyldihydrolipoamide  (cytosol)
   Genes: nah:F5544_14400 or nod:FOH10_15075 or noz:DMB37_26880 or noz:DMB37_26875 or nod:FOH10_15080 or rha:RHA1_ro00542

47. Pled (rxn26310_c), EC 2.7.7.65
   2 GTP <-> 2 PPi + 2 H+ + cdiGMP  (cytosol)
   Genes: ara:Arad_1885 or des:DSOUD_1479 or rcp:RCAP_rcc02634 or wma:WM2015_2827 or fra:Francci3_2523 or sur:STAUR_4495 or fgg:FSB75_09435 or jaj:EKL02_00150 or dau:Daud_0377 or nmv:NITMOv2_0315 or lbi:LEPBI_p0053 or ase:ACPL_3942 or amyy:YIM_28115 or ppsc:EHS13_33865 or jas:FJQ89_09135 or bdm:EQG53_09465 or mcw:A8L33_06330 or bsed:DN745_08300 or llu:AKJ09_05235 or mbu:Mbur_1899 or ros:CTJ15_09545 or hax:BALOs_2501 or mpy:Mpsy_1340 or smiz:4412673_01428 or slac:SKTS_23530

48. Phosphodiesterase (Misleading) (rxn26073_c), EC 3.1.4.52
   cdiGMP + H2O <-> 5'-Phosphoguanylyl(3'->5')guanosine + H+  (cytosol)
   Genes: kre:GWK63_13785

49. O3-Acetyl-L-serine acetate-lyase (adding hydrogen sulfide) (rxn33241_c), EC 2.5.1.47, 2.5.1.49
   H2S2O3 + O-Acetyl-L-serine + trdrd <-> Acetate + H+ + Sulfite + L-Cysteine + trdox  (cytosol)
   Genes: nsl:BOX37_04515 or nfr:ERS450000_04736 or nfa:PNF1_240 or pfla:Pflav_073950 or nfa:NFA_35960

50. Citrate Oxaloacetate-Lyase (Forming Acetate From The Pro-S Carboxymethyl Group Of Citrate) (rxn00265_c), EC 4.1.3.6
   Citrate <-> Acetate + Oxaloacetate  (cytosol)
   Genes: svc:STVA_36870 or noz:DMB37_14375 or noz:DMB37_16790

51. Hydrogen Sulfide Nadp Oxidoreductase (rxn31408_c)
   3 H2O + NADP + H2S <-> NADPH + 5 H+ + Sulfite  (cytosol)
   Genes: gbr:Gbro_1906 or slau:SLA_6984 or noz:DMB37_17370 or gme:Gmet_3430 or pvd:CFBP1590__4646

52. O-Succinylhomoserine (Thiol)-Lyase (rxn32907_c), EC 2.5.1.48
   L-Cysteine + O-Succinyl-L-homoserine -> Cystathionine + Succinate + H+  (cytosol)
   Genes: nbr:O3I_036460

53. Cyanoglycoside glucohydrolase (rxn32425_c), EC 3.2.1.21
   Cyanoglycoside + H2O <-> Cyanohydrin + D-Glucose  (cytosol)
   Genes: nah:F5544_42395 or mfol:DXT68_14260 or nbr:O3I_041520 or nfa:NFA_29580 or lxy:O159_27230 or now:GBF35_11770

54. CTP:tRNA cytidylyltransferase (rxn16221_c), EC 2.7.7.72
   tRNA with a 3' cytidine + CTP <-> tRNA with a 3' CC + PPi + H+  (cytosol)
   Genes: cyj:Cyan7822_4084 or chu:CHU_2535 or len:LEP3755_16040 or thef:E1B22_04225

55. ATP:tRNA adenylyltransferase (rxn16223_c), EC 2.7.7.72
   tRNA with a 3' CC + ATP <-> tRNA with a 3' CCA end + PPi + H+  (cytosol)
   Genes: cyj:Cyan7822_4084 or chu:CHU_2535 or len:LEP3755_16040 or thef:E1B22_04225

56. (S)-2-Acetolactate pyruvate-lyase (carboxylating) (rxn34626_c), EC 2.2.1.6
   2-Hydroxyethyl-ThPP + Pyruvate <-> (2S)-2-hydroxy-2-methyl-3-oxobutanoate + TPP  (cytosol)
   Genes: nbr:O3I_041035 or nbr:O3I_031910 or nfa:NFA_42320

57. (S)-2-Aceto-2-hydroxybutanoate pyruvate-lyase (carboxylating) (rxn31792_c), EC 2.2.1.6
   2-Oxobutyrate + 2-Hydroxyethyl-ThPP <-> 2-Aceto-2-hydroxybutanoate + TPP  (cytosol)
   Genes: nbr:O3I_041035 or nbr:O3I_031910 or nfa:NFA_42320

58. 2-Acetolactate pyruvate-lyase (carboxylating) (rxn33391_c), EC 2.2.1.6
   Pyruvate + 2-Hydroxyethyl-ThPP <-> TPP + ALCTT  (cytosol)
   Genes: nbr:O3I_041035 or nbr:O3I_031910 or nfa:NFA_42320

59. acetyl-CoA:phosphinothricin N-acetyltransferase (rxn15875_c), EC 2.3.1.183
   L-2-Amino-4-(hydroxymethylphosphinyl)butanoate + Acetyl-CoA <-> N-Acetylphinothricin + CoA + H+  (cytosol)
   Genes: sxi:SXIM_43020 or mmw:Mmwyl1_0488

60. ATP:N-acetyl-D-glucosamine 1-phosphotransferase (rxn15882_c), EC 2.7.1.162
   ATP + N-Acetyl-beta-D-glucosamine <-> 2-acetamido-2-deoxy-1-O-phosphonato-alpha-D-glucopyranose + ADP + H+  (cytosol)
   Genes: prr:AT705_06750 or ase:ACPL_755 or mbas:ALGA_0544

61. 2-Propyn-1-al:NAD+ oxidoreductase (rxn32956_c), EC 1.2.1.3
   2-Propyn-1-al + H2O + NAD <-> Propynoate + NADH + 2 H+  (cytosol)
   Genes: sld:T261_0279 or noz:DMB37_00275 or noz:DMB37_26655 or noz:DMB37_19735

62. 4-(phosphonooxy)threonine:NAD oxidoreductase (rxn11663_c), EC 1.1.1.262
   NAD + 4-(Phosphonooxy)-threonine -> NADH + CO2 + 3-Amino-2-oxopropyl phosphate  (cytosol)
   Genes: rhj:HZY79_12550

63. Glucose 6-Phosphate Dehydrogenase (G6P-A) (rxn35355_c), EC 1.1.1.49
   NADP + 6-O-phosphonato-alpha-D-glucopyranose <-> NADPH + H+ + 6-phospho-D-glucono-1-5-lactone  (cytosol)
   Genes: nah:F5544_27595

64. 2-dehydro-L-idonate:NADP+ 5-oxidoreductase (rxn15833_c), EC 1.1.1.274
   2-Dehydro-D-galactonate + NADP <-> 2,5-diketo-D-gluconate + NADPH + H+  (cytosol)
   Genes: noz:DMB37_24745

65. rxn02425 (rxn02425_c)
   H2O + L-methylmalonyl-CoA -> CoA + H+ + Methylmalonate  (cytosol)
   Genes: srj:SRO_5023 or sdv:BN159_5888

66. UDP-N-acetyl-D-glucosamine:protein-O-beta-N-acetyl-D-glucosaminyl transferase (rxn16520_c), EC 2.4.1.255
   [Protein]-L-serine + UDP-N-acetylglucosamine <-> [Protein]-3-O-(N-acetyl-D-glucosaminyl)-L-serine + UDP  (cytosol)
   Genes: bpdz:BBN53_08670

67. (3R)-3-hydroxyacyl-CoA hydro-lyase (rxn16544_c), EC 4.2.1.119
   (R)-3-Hydroxyacyl-CoA <-> trans-2-Enoyl-CoA + H2O  (cytosol)
   Genes: pcay:FRD00_09620 or nmg:Nmag_3411 or nas:GCU68_16465 or naj:B1756_11370

68. Plastoquinol:oxidized-plastocyanin oxidoreductase (rxn12059_c), EC 1.10.9.1
   Plastoquinol-9 + 2 Oxidized plastocyanin <-> Plastoquinone A + 2 Reduced plastocyanin + 2 H+  (cytosol)
   Genes: bcv:Bcav_0242 or nsr:NS506_02730

69. Plastoquinol:oxidized-plastocyanin oxidoreductase (rxn11995_c), EC 1.10.9.1
   Plastoquinol-1 + 2 Oxidized plastocyanin <-> Plastoquinone-1 + 2 H+ + 2 Reduced plastocyanin  (cytosol)
   Genes: bcv:Bcav_0242 or nsr:NS506_02730

70. Os03g0599800 protein (rxn21936_c), EC 5.4.99.30
   UDP-L-arabinofuranose <-> UDP-L-arabinose  (cytosol)
   Genes: nah:F5544_00785

71. (5-L-Glutamyl)-Peptide:Se-Methylselenocysteine 5-Glutamyltransferase (rxn06817_c), EC 2.3.2.2
   Se-Methylselenocysteine + (5-L-Glutamyl)-peptide <-> 5-L-Glutamyl-Se-methylselenocysteine + Peptide  (cytosol)
   Genes: noz:DMB37_07115 or roo:G5S37_31785 or amd:AMED_0106

72. gamma-glutamyltranspeptidase family protein (rxn31675_c), EC 2.3.2.2
   Leukotriene C4 + H2O <-> LTD4 + 2-Aminoglutaric acid  (cytosol)
   Genes: noz:DMB37_07115 or roo:G5S37_31785 or amd:AMED_0106

73. Gamma Glutamyl Beta Aminopropiononitrile Amidohydrolase (rxn31443_c)
   2-Aminoglutaric acid + H+ + L-3-Cyanoalanine -> gamma-Glutamyl-3-aminopropiononitrile + H2O + CO2  (cytosol)
   Genes: noz:DMB37_07115 or roo:G5S37_31785 or amd:AMED_0106

74. Se-Adenosylselenohomocysteine hydrolase (rxn03378_c), EC 3.3.1.1
   Se-Adenosylselenohomocysteine + H2O <-> Selenohomocysteine + Adenosine  (cytosol)
   Genes: nfa:NFA_46130 or osp:Odosp_1429

75. L-Serine hydro-lyase (adding homocysteine) (rxn03380_c), EC 4.2.1.22
   L-Serine + Selenohomocysteine <-> Selenocystathionine + H2O  (cytosol)
   Genes: ncy:NOCYR_4624 or rbar:AWN76_004310 or ncy:NOCYR_4658

76. rxn03282 (rxn03282_c), EC 1.1.1.1
   5beta-Cholestane-3alpha,7alpha,26-triol + NAD <-> NADH + H+ + 3alpha,7alpha-Dihydroxy-5beta-cholestan-26-al  (cytosol)
   Genes: nfa:NFA_38820 or nfa:NFA_35620 or btk:BT9727_0165 or bll:BLJ_0603

77. 3alpha,7alpha-Dihydroxy-5beta-cholestan-26-al:NAD+ oxidoreductase (rxn33557_c), EC 1.2.1.3
   3alpha,7alpha-Dihydroxy-5beta-cholestan-26-al + H2O + NAD <-> 3alpha,7alpha-Dihydroxy-5beta-cholestanate + NADH + 2 H+  (cytosol)
   Genes: sld:T261_0279 or noz:DMB37_00275 or noz:DMB37_26655 or noz:DMB37_19735

78. 3'(2'),5'-BISPHOSPHATE-NUCLEOTIDASE-RXN (rxn32810_c), EC 3.1.3.7
   H2O + Adenosine 3-5-bisphosphate -> Phosphate + AMP  (cytosol)
   Genes: noz:DMB37_14355 or nbr:O3I_030525 or dal:Dalk_2742 or sle:sle_25810

79. 4-amino-4-deoxy-alpha-L-arabinopyranosyl ditrans,octacis-undecaprenyl phosphate:KDO2-lipid A 4-amino-4-deoxy-alpha-L-arabinopyranosyltransferase (rxn16623_c), EC 2.4.2.43
   kdo2-lipid a + Undecaprenyl phosphate alpha-L-Ara4N <-> alpha-Kdo-(2->4)-alpha-Kdo-(2->6)-[4-P-L-Ara4N]-lipid A + (2Z,6Z,10Z,14Z,18Z,22Z,26Z,30Z,34E,38E)-3,7,11,15,19,23,27,31,35,39,43-undecamethyltetratetraconta-2,6,10,14,18,22,26,30,34,38,42-undecaen-1-yl phosphate  (cytosol)
   Genes: acu:Atc_2592

80. Undecaprenyl Phosphate-Alpha-L-Ara4N Transferase (rxn22826_c), EC 2.4.2.43
   Lipid IV(A) + Undecaprenyl phosphate alpha-L-Ara4N <-> Lipid IIA + (2Z,6Z,10Z,14Z,18Z,22Z,26Z,30Z,34E,38E)-3,7,11,15,19,23,27,31,35,39,43-undecamethyltetratetraconta-2,6,10,14,18,22,26,30,34,38,42-undecaen-1-yl phosphate  (cytosol)
   Genes: acu:Atc_2592

81. Undecaprenyl Phosphate-Alpha-L-Ara4N Transferase (rxn22827_c), EC 2.4.2.43
   kdo2-lipid iva + Undecaprenyl phosphate alpha-L-Ara4N <-> 4'-alpha-L-Ara4N-alpha-KDO-(2->4)-alpha-KDO-(2->6)-lipid IVA + (2Z,6Z,10Z,14Z,18Z,22Z,26Z,30Z,34E,38E)-3,7,11,15,19,23,27,31,35,39,43-undecamethyltetratetraconta-2,6,10,14,18,22,26,30,34,38,42-undecaen-1-yl phosphate  (cytosol)
   Genes: acu:Atc_2592

82. R05659 (rxn15544_c)
   2-Inosose -> D-2,3-Diketo 4-deoxy-epi-inositol + H2O  (cytosol)
   Genes: nah:F5544_34390 or smq:SinmeB_5932

83. 7,8-Dihydrobiopterin:NADP+ oxidoreductase (rxn02132_c), EC 1.1.1.153
   7,8-Dihydrobiopterin + NADP <-> Sepiapterin + NADPH + H+  (cytosol)
   Genes: scu:SCE1572_17400 or ccro:CMC5_043940

84. 2-Methyl-3-oxopropanoate:NAD+ oxidoreductase (CoA-propanoylating) (rxn00671_c), EC 1.2.1.27
   3-Oxo-2-methylpropanoate + NAD + CoA <-> NADH + CO2 + Propionyl-CoA  (cytosol)
   Genes: req:REQ_01100 or lcp:LC55x_2899 or noz:DMB37_09350 or noz:DMB37_26990

85. R04592 (rxn15480_c), EC 1.3.99.-
   FAD + (25S)-3alpha,7alpha,12alpha-Trihydroxy-5beta-cholestan-26-oyl-CoA <-> FADH2 + 3alpha,7alpha,12alpha-Trihydroxy-5beta-cholest-24-enoyl-CoA  (cytosol)
   Genes: mva:Mvan_2342 or mlb:MLBr02563 or mjl:Mjls_4688

86. rxn03129 (rxn03129_c), EC 1.3.99.-
   3alpha,7alpha-Dihydroxy-5beta-cholestanoyl-CoA + FAD <-> 3alpha,7alpha-Dihydroxy-5beta-cholest-24-enoyl-CoA + FADH2  (cytosol)
   Genes: mva:Mvan_2342 or mlb:MLBr02563 or mjl:Mjls_4688

87. (2E,6E)-Farnesyl-Diphosphate Diphosphate-Lyase (Adding Water;Acetone-Geosmin-Forming) (rxn14255_c), EC 4.2.3.-
   2 H2O + Farnesyldiphosphate -> PPi + H+ + Acetone + Geosmin  (cytosol)
   Genes: sals:SLNWT_0774 or ngv:CDO52_17055 or sesp:BN6_11180

88. tRNA-guanine:queuine tRNA-ribosyltransferase (rxn06485_c), EC 2.4.2.29
   Base Q + tRNA guanine <-> tRNA queuine + Guanine  (cytosol)
   Genes: nbr:O3I_001170

89. Malate Oxidase (rxn20161_c), EC 1.1.3.3
   O2 + L-Malate -> H2O2 + Oxaloacetate  (cytosol)
   Genes: noz:DMB37_09445

90. Acyl-CoA:methylmalonyl-CoA C-acyltransferase (decarboxylating, oxoacyl- and enoyl-reducing) (rxn15529_c), EC 2.3.1.111
   NADPH + 4 H+ + L-methylmalonyl-CoA + Acyl-CoA <-> Multi-methyl-branched acyl-CoA + H2O + NADP + CoA + CO2  (cytosol)
   Genes: mcx:BN42_40938 or srt:Srot_0318 or mshg:MSG_01621

91. Nicotinate Nucleotide Pyrophosphate Phosphoribosyltransferase Carboxylating (rxn31437_c)
   H+ + 5 PRPP + 3 Quinolinate -> 13 CO + 6 PPi + 3 Nicotinate ribonucleotide  (cytosol)
   Genes: nbr:O3I_012210

92. [enzyme]-S-sulfanylcysteine:tRNA-uridine sulfurtransferase(ATP-hydrolysing) (rxn14132_c), EC 2.8.1.4
   tRNA uridine + C15812 + ATP <-> tRNA containing s2U + C15811 + PPi + AMP  (cytosol)
   Genes: nbr:O3I_032305

93. Reduced-Riboflavin:Nad+ Oxidoreductase (rxn08521_c), EC 1.5.1.30, 1.5.1.41
   NADH + 2 H+ + Riboflavin <-> Reduced riboflavin + NAD  (cytosol)
   Genes: lde:LDBND_1905

94. Fadh2:Nad+ Oxidoreductase (rxn08458_c), EC 1.5.1.37
   NADH + FAD + H+ <-> NAD + FADH2  (cytosol)
   Genes: lde:LDBND_1905

95. rxn07391 (rxn07391_c)
   beta-Carotene -> Isorenieratene + 8 H+  (cytosol)
   Genes: hoh:Hoch_2162 or nbr:O3I_023370

96. (R,R)-Tartrate Carboxy-Lyase (D-Glycerate-Forming) (rxn01285_c), EC 4.1.1.73
   H+ + Tartrate -> CO2 + Glycerate  (cytosol)
   Genes: nsl:BOX37_12590

97. L-Phenylalanine,Tetrahydrobiopterin:Oxygen Oxidoreductase(4-Hydroxylating) (rxn04989_c), EC 1.14.16.1
   O2 + L-Phenylalanine + Tetrahydrobiopterin -> L-Tyrosine + 4a-Hydroxytetrahydrobiopterin  (cytosol)
   Genes: noz:DMB37_26325

98. 4a-hydroxytetrahydrobiopterin hydro-lyase (rxn03236_c), EC 4.2.1.96
   4a-Hydroxytetrahydrobiopterin <-> Dihydrobiopterin + H2O  (cytosol)
   Genes: ske:Sked_10670 or mdx:BTO20_22550 or cart:PA27867_1125 or nah:F5544_37970

99. Histidinol dehydrogenase (rxn28381_c), EC 1.1.1.23
   H2O + 2 NAD + L-Histidinol <-> 2 NADH + 3 H+ + L-Histidine  (cytosol)
   Genes: nbr:O3I_012315 or bcv:Bcav_2396

100. Acylphosphatase (rxn34191_c), EC 3.6.1.7
   H2O + 1,3-Bisphospho-D-glycerate -> Phosphate + H+ + 3-Phosphoglycerate  (cytosol)
   Genes: nbr:O3I_031385 or pecq:AD017_30410

101. Dolichyl-phosphate-D-mannose:protein O-D-mannosyltransferase (rxn11590_c), EC 2.4.1.109
   Protein serine + Dolichyl phosphate D-mannose <-> O-D-Mannosylprotein + H+ + Dolichyl phosphate  (cytosol)
   Genes: nbr:O3I_037130

102. Atp:L-Selenomethione S-Adenosyltransferase (rxn03264_c), EC 2.5.1.6
   H2O + ATP + Selenomethionine <-> Se-Adenosylselenomethionine + Phosphate + PPi + H+  (cytosol)
   Genes: noz:DMB37_07240

103. Protein N6 Octanoyl Lysine Sulfur Sulfurtransferase (rxn31528_c)
   S-Adenosyl-L-methionine + 2 S + Protein N6-(octanoyl)lysine <-> Protein N6-(lipoyl)lysine + L-Methionine + H+ + 5'-Deoxyadenosine  (cytosol)
   Genes: nod:FOH10_07215

104. Teichoic acid biosynthesis (teichoicacid_rxn)
   N-Acetyl-beta-D-mannosaminyl-1,4-N-acetyl-D- glucosaminyldiphosphoundecaprenol + CDPglycerol -> Teichoic acid + CMP  (cytosol)

105. Gram positive cell wall biosynthesis (GmPos_cellwall)
   1.5 generic peptidoglycan (mass) + 0.05 Teichoic acid -> Cell Wall polymer  (cytosol)

106. RNA transcription (rna_rxn)
   0.5 CTP + 0.5 UTP + 2 ATP + 0.5 GTP + H2O -> RNA transcription + 2 ADP + 2 Phosphate + PPi  (cytosol)

107. Sodium Pump (rxn18910_c), EC 3.6.3.9, 7.2.2.l
   H2O [extracellular] + 2 K+ [extracellular] + ATP [cytosol] + 3 Na+ [extracellular] <-> 2 K+ [cytosol] + ADP [cytosol] + Phosphate [cytosol] + H+ [cytosol] + 3 Na+ [cytosol]

108. myristoyl-UDP-glucosyltransferase (monoglucosyl) (rxn10281_c)
   1,2-Diacyl-sn-glycerol ditetradecanoyl + UDP-glucose <-> UDP + Monoglucosyl-1,2 dimyristoylglycerol  (cytosol)

109. myristoyl-UDP-glucosyltransferase (diglucosyl) (rxn10272_c)
   UDP-glucose + Monoglucosyl-1,2 dimyristoylglycerol <-> UDP + Diglucosyl-1,2 dimyristoylglycerol  (cytosol)

110. Cofactor Pool (cofactor_rxn)
   0.005 Ca2+ + 0.005 BIOT + 0.005 PAN + 0.005 Pyridoxol + 0.005 Folate + 0.005 Nicotinamide + 0.005 ABEE + 0.005 Riboflavin + 0.005 Thiamin + 0.005 Co2+ + 0.005 Mn2+ + 0.005 Mg + 0.005 Na+ + 0.005 Fe2+ + 0.005 K+ + 0.005 Cl- + 0.005 Acetyl-CoA + 0.0005 CoA + 0.0005 FAD + 0.005 NAD + 0.005 NADH + 0.005 NADP + 0.005 NADPH + 0.005 ATP + 0.005 ADP + 0.5 Phosphate + 0.005 PPi + 0.005 GTP + 0.005 GDP -> Cofactor Pool  (cytosol)

111. Peptidoglycan synthesis (peptidoglycan_rxn)
   Undecaprenyl-diphospho-N-acetylmuramoyl-(N-acetylglucosamine)-L-alanyl-gamma-D-glutamyl-L-lysyl-D-alanyl-D-alanine + Undecaprenyl-diphospho-N-acetylmuramoyl--N-acetylglucosamine-L-ala-D-glu-meso-2-6-diaminopimeloyl-D-ala-D-ala + 4 ATP + H2O -> generic peptidoglycan (mass) + Bactoprenyl diphosphate + 0.5 D-Alanine + 4 ADP + 4 Phosphate  (cytosol)

112. Utp-Monosaccharide-1-Phosphate Uridylyltransferase (rxn35670_c), EC 2.7.7.64
   UTP + N-Acetyl-D-glucosamine1-phosphate <-> UDP-N-acetyl-D-mannosamine + PPi  (cytosol)

113. palmitoyl-UDP-glucosyltransferase (monoglucosyl) (rxn10280_c)
   1,2-Diacyl-sn-glycerol dihexadecanoyl + UDP-glucose <-> UDP + Monoglucosyl-1,2 dipalmitoylglycerol  (cytosol)

114. palmitoyl-UDP-glucosyltransferase (diglucosyl) (rxn10271_c)
   UDP-glucose + Monoglucosyl-1,2 dipalmitoylglycerol <-> UDP + Diglucosyl-1,2 dipalmitoylglycerol  (cytosol)

115. DNA replication (dna_rxn)
   dATP + 0.5 dCTP + TTP + 0.5 dGTP + 4 ATP + H2O -> DNA replication + 4 ADP + 4 Phosphate + PPi  (cytosol)

116. diacylglycerol kinase (n-C16:0) (rxn34879_c), EC 2.7.1.107
   ATP + 1,2-Diacyl-sn-glycerol dihexadecanoyl <-> ADP + 1,2-dihexadecanoyl-sn-glycerol 3-phosphate  (cytosol)

117. CDP-diacylglycerol synthetase (n-C16:0) (rxn08309_c), EC 2.7.7.41
   CTP + 1,2-dihexadecanoyl-sn-glycerol 3-phosphate <-> PPi + H+ + CDP-1,2-dihexadecanoylglycerol  (cytosol)

118. Cytochrome C Oxidase (rxn33884_c), EC 1.7.2.1, 1.9.3.1
   4 Cytochrome c2+ + O2 + 4 H+ <-> 4 Cytochrome c3+ + 2 H2O  (cytosol)
   Genes: cqf:GBG65_17490 or noz:DMB37_31970 or lch:Lcho_3818 or nfr:ERS450000_02388 or nfa:NFA_42940

119. AMP,sulfite:(acceptor) oxidoreductase (rxn13994_c), EC 1.8.99.2
   AMP + 2 Cytochrome c3+ + Selenite <-> Adenylylselenate + 2 Cytochrome c2+  (cytosol)
   Genes: hals:D7D81_17750 or deo:CAY53_05540

120. Nitrite:(acceptor) oxidoreductase (rxn14173_c), EC 1.7.99.4
   H2O + Nitrite + 2 Cytochrome c3+ <-> Nitrate + 3 H+ + 2 Cytochrome c2+  (cytosol)
   Genes: amyy:YIM_22335 or amyy:YIM_22320 or ncy:NOCYR_4273 or mtu:Rv1736c or ncy:NOCYR_4274 or mtuc:J113_12080 or ncy:NOCYR_4276

121. ATP:adenylylsulfate 3'-phosphotransferase (rxn03372_c), EC 2.7.1.25
   ATP + Adenylylselenate <-> 3'-Phosphoadenylylselenate + ADP + H+  (cytosol)
   Genes: nbr:O3I_017295 or rpc:RPC_4017 or cad:Curi_c25190 or nio:NITINOP_1277 or anc:GBB76_10480 or rpe:RPE_1761

122. biotin carboxylase (rxn34708_c), EC 6.3.4.14
   ATP + H2CO3 + Holo-[carboxylase] <-> Carboxybiotin-carboxyl-carrier protein + ADP + Phosphate + H+  (cytosol)
   Genes: nah:F5544_40515 or slc:SL103_05400 or noz:DMB37_03510 or noz:DMB37_38030 or noz:DMB37_26695

123. Acetyl-Coa Carboxylase (Biotin-Dependent) (rxn34705_c), EC 6.4.1.2
   Acetyl-CoA + Carboxybiotin-carboxyl-carrier protein <-> Malonyl-CoA + Holo-[carboxylase]  (cytosol)
   Genes: ncy:NOCYR_1673 or lfr:LC40_0226

Genes: mzh:Mzhil_1631, nbr:O3I_019540, pact:CA264_10595, stq:Spith_0617, ncy:NOCYR_2247, nod:FOH10_10695, sbe:RAAC3_TM7C01G0130, nod:FOH10_33885, dat:HRM2_16600, jte:ASJ30_00605, pprf:DPRO_1646, dko:I596_93, sry:M621_12575, ank:AnaeK_3195, sro:Sros_9088, sro:Sros_2210, asla:NCTC11923_01969, amq:AMETH_4195, dex:HWD60_05920, rmg:Rhom172_2379, nsl:BOX37_06515, ncy:NOCYR_4624, rbar:AWN76_004310, ncy:NOCYR_4658, noz:DMB37_18055, sch:Sphch_3461, cqf:GBG65_17490, noz:DMB37_31970, lch:Lcho_3818, nfr:ERS450000_02388, nfa:NFA_42940, ppd:Ppro_3524, mfs:MFS40622_0212, thg:TCELL_1277, barc:AOA65_1722, tsi:TSIB_1299, mmob:F6R98_20975, mmai:sS8_2580, mah:MEALZ_0770, mrm:A7982_00879, metu:GNH96_14140, nfa:NFA_25890, mca:MCA2711, kak:Kalk_07360, noh:G5V57_16060, btf:YBT020_06015, noz:DMB37_21005, lys:LBYS11_15145, roc:HF520_02550, dtn:DTL3_1149, cth:Cthe_0605, car:cauri_1972, micg:GJV80_20440, ncy:NOCYR_4088, ain:Acin_1215, mpro:BJP34_26000, kau:B6264_01900, cwo:Cwoe_1580, mety:MRY16398_32520, dax:FDQ92_10490, pig:EGT29_23595, nah:F5544_44905, sauo:BV401_14245, nen:NCHU2750_42650, noz:DMB37_19220, coo:CCU_15170, noz:DMB37_03780, acti:UA75_10410, nah:F5544_06520, sth:STH1370, trs:Terro_2836, pfla:Pflav_057660, sami:SAMIE_1017830, mtu:Rv0806c, toh:BCB71_02465, plk:CIK06_12320, bsol:FSW04_18620, aoi:AORI_3025, nfr:ERS450000_04709, samy:DB32_003132, mnv:MNVI_32050, ncy:NOCYR_3089, kfl:Kfla_2495, pmy:Pmen_3874, nbr:O3I_029670, kre:GWK63_13785, alv:Alvin_2646, caba:SBC2_30110, hals:D7D81_17750, deo:CAY53_05540, nbr:O3I_016470, noz:DMB37_27875, lagg:B0E33_10030, nah:F5544_02205, noz:DMB37_30450, kal:KALB_4325, plab:C6361_21200, amyc:CU254_20420, sgv:B1H19_22500, htq:FRZ44_16220, vei:Veis_0353, fsy:FsymDg_4262, noz:DMB37_05940, stq:Spith_2022, nah:F5544_27610, rjg:CCGE525_15585, sfc:Spiaf_2502, noz:DMB37_22735, req:REQ_44520, noz:DMB37_02920, rsa:RSal33209_0845, noz:DMB37_17460, nah:F5544_27340, nbr:O3I_002620, nno:NONO_c51380, mes:Meso_1076, dru:Desru_3401, tbh:Tbon_11270, neo:CYG48_08060, noz:DMB37_18295, ara:Arad_1885, des:DSOUD_1479, rcp:RCAP_rcc02634, wma:WM2015_2827, fra:Francci3_2523, sur:STAUR_4495, fgg:FSB75_09435, jaj:EKL02_00150, dau:Daud_0377, nmv:NITMOv2_0315, lbi:LEPBI_p0053, ase:ACPL_3942, amyy:YIM_28115, ppsc:EHS13_33865, jas:FJQ89_09135, bdm:EQG53_09465, mcw:A8L33_06330, bsed:DN745_08300, llu:AKJ09_05235, mbu:Mbur_1899, ros:CTJ15_09545, hax:BALOs_2501, mpy:Mpsy_1340, smiz:4412673_01428, slac:SKTS_23530, ske:Sked_10670, mdx:BTO20_22550, cart:PA27867_1125, nah:F5544_37970, dao:Desac_1830, noz:DMB37_07590, nbr:O3I_028530, nbr:O3I_017295, rpc:RPC_4017, cad:Curi_c25190, nio:NITINOP_1277, anc:GBB76_10480, rpe:RPE_1761, amyy:YIM_22335, amyy:YIM_22320, ncy:NOCYR_4273, mtu:Rv1736c, ncy:NOCYR_4274, mtuc:J113_12080, ncy:NOCYR_4276, nsl:BOX37_04515, nfr:ERS450000_04736, nfa:PNF1_240, pfla:Pflav_073950, nfa:NFA_35960, nah:F5544_42395, mfol:DXT68_14260, nbr:O3I_041520, nfa:NFA_29580, lxy:O159_27230, now:GBF35_11770, cyj:Cyan7822_4084, chu:CHU_2535, len:LEP3755_16040, thef:E1B22_04225, nbr:O3I_041035, nbr:O3I_031910, nfa:NFA_42320, sxi:SXIM_43020, mmw:Mmwyl1_0488, prr:AT705_06750, ase:ACPL_755, mbas:ALGA_0544, svc:STVA_36870, noz:DMB37_14375, noz:DMB37_16790, sld:T261_0279, noz:DMB37_00275, noz:DMB37_26655, noz:DMB37_19735, rhj:HZY79_12550, nah:F5544_40515, slc:SL103_05400, noz:DMB37_03510, noz:DMB37_38030, noz:DMB37_26695, nah:F5544_27595, noz:DMB37_24745, mari:ACP86_06690, pmex:H4W19_15510, srj:SRO_5023, sdv:BN159_5888, noz:DMB37_32125, pei:H9L10_12890, nbr:O3I_001515, noz:DMB37_36255, pbh:AAW51_2467, nfr:ERS450000_01501, bpdz:BBN53_08670, pcay:FRD00_09620, nmg:Nmag_3411, nas:GCU68_16465, naj:B1756_11370, nah:F5544_14400, nod:FOH10_15075, noz:DMB37_26880, noz:DMB37_26875, nod:FOH10_15080, rha:RHA1_ro00542, bcv:Bcav_0242, nsr:NS506_02730, nah:F5544_00785, noz:DMB37_07115, roo:G5S37_31785, amd:AMED_0106, ncy:NOCYR_1673, lfr:LC40_0226, nfa:NFA_46130, osp:Odosp_1429, nfa:NFA_38820, nfa:NFA_35620, btk:BT9727_0165, bll:BLJ_0603, gbr:Gbro_1906, slau:SLA_6984, noz:DMB37_17370, gme:Gmet_3430, pvd:CFBP1590__4646, noz:DMB37_14355, nbr:O3I_030525, dal:Dalk_2742, sle:sle_25810, acu:Atc_2592, nah:F5544_34390, smq:SinmeB_5932, nbr:O3I_036460, scu:SCE1572_17400, ccro:CMC5_043940, req:REQ_01100, lcp:LC55x_2899, noz:DMB37_09350, noz:DMB37_26990, mva:Mvan_2342, mlb:MLBr02563, mjl:Mjls_4688, sals:SLNWT_0774, ngv:CDO52_17055, sesp:BN6_11180, nbr:O3I_001170, noz:DMB37_09445, mcx:BN42_40938, srt:Srot_0318, mshg:MSG_01621, nbr:O3I_012210, nbr:O3I_032305, nbr:O3I_009520, lde:LDBND_1905, hoh:Hoch_2162, nbr:O3I_023370, nsl:BOX37_12590, noz:DMB37_26325, nbr:O3I_012315, bcv:Bcav_2396, nbr:O3I_031385, pecq:AD017_30410, nbr:O3I_037130, noz:DMB37_07240, shy:SHJG_0832, nod:FOH10_07215